Oxidative phosphorylation - Solidesulfovibrio magneticus
KEGG pathway dma00190
Organism: Solidesulfovibrio magneticus (Prokaryotes > Bacteria > Thermodesulfobacteriota > Solidesulfovibrio)
The steps and any description are KEGG's general ones. This genome's genes are matched to them by orthology.
Class: Metabolism > Energy metabolism

Reactions
- Succinate + Quinone => Fumarate + Hydroquinone. Quinone + Succinate <=> Hydroquinone + Fumarate (R02164, EC 1.3.5.1). Catalysed by succinate dehydrogenase flavoprotein subunit: frdA (DMR_05770), frdA (DMR_34280); succinate dehydrogenase iron-sulfur subunit: frdB (DMR_05780), frdB (DMR_34290); succinate dehydrogenase subunit C: frdC (DMR_05760), frdC (DMR_34270).
- Ubiquinone + NADH + H+ => Ubiquinol + NAD+. Ubiquinone + NADH + H+ + 4 H+ <=> Ubiquinol + NAD+ + 4 H+ (R11945, EC 7.1.1.2). Catalysed by NADH-quinone oxidoreductase subunit A: nuoA (DMR_13420), nuoA (DMR_27810); NADH-quinone oxidoreductase subunit B: nuoB (DMR_27800); NADH-quinone oxidoreductase subunit C: DMR_27790; NADH-quinone oxidoreductase subunit D: nuoD (DMR_27780); NADH-quinone oxidoreductase subunit E: DMR_07850, nuoE (DMR_13400); NADH-quinone oxidoreductase subunit F: DMR_07840, nuoF (DMR_13390); NADH-quinone oxidoreductase subunit G: nuoG (DMR_13380); NADH-quinone oxidoreductase subunit H: nuoH (DMR_13370), nuoH (DMR_27770); NADH-quinone oxidoreductase subunit I: DMR_08230, nuoI (DMR_13360), DMR_27760; NADH-quinone oxidoreductase subunit J: nuoJ (DMR_13350), nuoJ (DMR_27880); NADH-quinone oxidoreductase subunit K: nuoK (DMR_13340), nuoK (DMR_27870); NADH-quinone oxidoreductase subunit L: nuoL (DMR_13330); NADH-quinone oxidoreductase subunit M: nuoM (DMR_13320), nuoM (DMR_27830); NADH-quinone oxidoreductase subunit N: nuoN (DMR_13310), nuoN (DMR_27820); NADH-quinone oxidoreductase subunit B/C/D: DMR_13410.

Other genes on the map
- cydA (DMR_06960): putative cytochrome d ubiquinol oxidase subunit I [K00425; EC 7.1.1.7]
- cydA (DMR_28300): cytochrome d ubiquinol oxidase subunit I [K00425; EC 7.1.1.7]
- cydB (DMR_06970): putative cytochrome d ubiquinol oxidase subunit II [K00426; EC 7.1.1.7]
- cydB (DMR_28310): cytochrome d ubiquinol oxidase subunit II [K00426; EC 7.1.1.7]
- atpB (DMR_42160): F-type H+-transporting ATPase subunit a [K02108]
- atpF (DMR_04760): F-type H+-transporting ATPase subunit b [K02109]
- atpF (DMR_04770): F-type H+-transporting ATPase subunit b [K02109]
- atpE (DMR_42170): F-type H+-transporting ATPase subunit c [K02110]
- atpA (DMR_04790): ATP synthase subunit alpha [K02111; EC 7.1.2.2, 7.2.2.1]
- atpD (DMR_04810): ATP synthase subunit beta [K02112; EC 7.1.2.2, 7.2.2.1]
- atpH (DMR_04780): F-type H+-transporting ATPase subunit delta [K02113]
- atpC (DMR_04820): F-type H+-transporting ATPase subunit epsilon [K02114]
- atpC (DMR_04830): F-type H+-transporting ATPase subunit epsilon [K02114]
- atpG (DMR_04800): F-type H+-transporting ATPase subunit gamma [K02115]
- cyoE (DMR_14910): protoheme IX farnesyltransferase [K02257; EC 2.5.1.141]
- cyoA (DMR_14870): cytochrome o ubiquinol oxidase subunit II [K02297; EC 7.1.1.3]
- cyoB (DMR_14880): cytochrome o ubiquinol oxidase subunit I [K02298; EC 7.1.1.3]
- cyoC (DMR_14890): cytochrome o ubiquinol oxidase subunit III [K02299]
- cyoD (DMR_14900): cytochrome o ubiquinol oxidase subunit IV [K02300]
- DMR_28900: hypothetical protein [K08738]
- ppaC (DMR_25800): manganese-dependent inorganic pyrophosphatase [K15986; EC 3.6.1.1]

Modules complete in this genome
- NADH:quinone oxidoreductase, prokaryotes (M00144)
- Cytochrome o ubiquinol oxidase (M00417)
- F-type ATPase, prokaryotes and chloroplasts (M00157)
